Siroheme biosynthesis in Verticillium dahliae VdLs.17

Class: Porphyrin-containing compound metabolism. Proteins placed by automatic annotation (unreviewed entries).

Sub-pathway: sirohydrochlorin from precorrin-2
Step 1 of 1: precorrin-2 dehydrogenase (EC 1.3.1.76). Genes: VDAG_08219 (G2XDI7)
  precorrin-2 + NAD(+) = sirohydrochlorin + NADH + 2 H(+) [RHEA:15613]
